Transport, extracellular in Dokdonia donghaensis DSW 1
Subsystem of EMBL GEMs Dokdonia donghaensis DSW 1, a genome-scale metabolic model of Dokdonia donghaensis DSW 1. It holds 27 reactions and 11 genes.
The model file names no subsystems; reactions are grouped by the subsystem or pathway that their identifiers have in BiGG, VMH, KEGG or MetaCyc, so a group may be only a fragment of its pathway.

1. Acetaldehyde reversible transport
   Acetaldehyde [extracellular space] ⇌ Acetaldehyde [cytosol]
   Genes: none (spontaneous)

2. L alanine reversible transport via proton symport
   L-Alanine [extracellular space] + H+ [extracellular space] ⇌ L-Alanine [cytosol] + H+ [cytosol]
   Genes: WP_035325181.1

3. Alanine-Sodium symporter
   L-Alanine [extracellular space] + Sodium [extracellular space] → L-Alanine [cytosol] + Sodium [cytosol]
   Genes: WP_035325181.1 or WP_035325201.1

4. D arabinose reversible transport
   D Arabinose [extracellular space] ⇌ D Arabinose [cytosol]

5. CO2 transporter via diffusion
   CO2 [extracellular space] ⇌ CO2 [cytosol]
   Genes: none (spontaneous)

6. Deoxyadenosine transport in via proton symport
   Deoxyadenosine [extracellular space] + H+ [extracellular space] → Deoxyadenosine [cytosol] + H+ [cytosol]
   Genes: WP_035328821.1

7. Deoxycytidine transport in via proton symport
   Deoxycytidine [extracellular space] + H+ [extracellular space] → Deoxycytidine [cytosol] + H+ [cytosol]
   Genes: WP_035328821.1

8. Deoxyuridine transport in via proton symport
   Deoxyuridine [extracellular space] + H+ [extracellular space] → Deoxyuridine [cytosol] + H+ [cytosol]
   Genes: WP_035328821.1

9. Glyceraldehyde facilitated diffusion
   D-Glyceraldehyde [extracellular space] ⇌ D-Glyceraldehyde [cytosol]

10. Glycolate transport via proton symport, reversible
   Glycolate [extracellular space] + H+ [extracellular space] ⇌ Glycolate [cytosol] + H+ [cytosol]

11. Glycine reversible transport via proton symport
   Glycine [extracellular space] + H+ [extracellular space] ⇌ Glycine [cytosol] + H+ [cytosol]
   Genes: WP_035325181.1

12. Glutathione transport
   Reduced glutathione [extracellular space] → Reduced glutathione [cytosol]

13. H2O transport via diffusion
   H2O [extracellular space] ⇌ H2O [cytosol]
   Genes: WP_021778408.1 (can also be spontaneous)

14. H2St
   Hydrogen sulfide [extracellular space] ⇌ Hydrogen sulfide [cytosol]
   Genes: none (spontaneous)

15. L-idonate transport via proton symport, reversible, EC 3.6.3
   H+ [extracellular space] + L-Idonate [extracellular space] ⇌ H+ [cytosol] + L-Idonate [cytosol]
   Genes: WP_035324950.1

16. Potassium reversible transport  via proton symport
   H+ [extracellular space] + Potassium [extracellular space] → H+ [cytosol] + Potassium [cytosol]
   Genes: WP_035325287.1

17. Nicotinic acid transport
   Nicotinate [extracellular space] → Nicotinate [cytosol]

18. Sodium proton antiporter  HNA is 11
   Sodium [cytosol] + H+ [extracellular space] → H+ [cytosol] + Sodium [extracellular space]
   Genes: WP_035325089.1 or WP_052111956.1

19. Ammonia reversible transport
   Ammonium [extracellular space] ⇌ Ammonium [cytosol]
   Genes: none (spontaneous)

20. O2 transport  diffusion
   O2 [extracellular space] ⇌ O2 [cytosol]
   Genes: none (spontaneous)

21. Phosphate reversible transport via symport
   H+ [extracellular space] + Phosphate [extracellular space] ⇌ H+ [cytosol] + Phosphate [cytosol]
   Genes: WP_035328843.1

22. Pantothenate reversible transport via proton symport
   H+ [extracellular space] + (R)-Pantothenate [extracellular space] ⇌ H+ [cytosol] + (R)-Pantothenate [cytosol]
   Genes: WP_035325043.1

23. L proline reversible transport via proton symport
   H+ [extracellular space] + L-Proline [extracellular space] ⇌ H+ [cytosol] + L-Proline [cytosol]
   Genes: WP_035325627.1

24. Pyridoxine transport via diffusion
   Pyridoxine [extracellular space] ⇌ Pyridoxine [cytosol]

25. Thiamine transport in via proton symport
   H+ [extracellular space] + Thiamin [extracellular space] → H+ [cytosol] + Thiamin [cytosol]

26. Uridine transport in via proton symport
   H+ [extracellular space] + Uridine [extracellular space] → H+ [cytosol] + Uridine [cytosol]
   Genes: WP_035328821.1

27. Xanthosine transport in via proton symport
   H+ [extracellular space] + Xanthosine [extracellular space] ⇌ H+ [cytosol] + Xanthosine [cytosol]